Organism: Ancylomarina salipaludis. Proteins placed by automatic annotation (unreviewed entries).

Sub-pathway: pyridoxal 5'-phosphate from pyridoxine 5'-phosphate
Step 1 of 1: pyridoxal 5'-phosphate synthase (EC 1.4.3.5). Genes: pdxH (EO244_09265, A0A4V1N041)
  pyridoxine 5'-phosphate + O2 = pyridoxal 5'-phosphate + H2O2 [RHEA:15149]
  pyridoxamine 5'-phosphate + O2 + H2O = pyridoxal 5'-phosphate + H2O2 + NH4(+) [RHEA:15817]

Pathway: pyridoxal 5'-phosphate salvage (cofactor metabolism) in Ancylomarina salipaludis.
